Organism: Pseudoroseomonas cervicalis ATCC 49957. Proteins placed by automatic annotation (unreviewed entries).

Member: gamma-glutamyltransferase (EC 2.3.2.2); glutathione gamma-glutamate hydrolase (EC 3.4.19.13). Genes: ggt (HMPREF0731_0380, D5RH21), ggt (HMPREF0731_3526, D5RR14), ggt (HMPREF0731_3891, D5RS29)
  an N-terminal (5-L-glutamyl)-[peptide] + an alpha-amino acid = 5-L-glutamyl amino acid + an N-terminal L-alpha-aminoacyl-[peptide] [RHEA:23904]
  glutathione + H2O = L-cysteinylglycine + L-glutamate [RHEA:28807]
  an S-substituted glutathione + H2O = an S-substituted L-cysteinylglycine + L-glutamate [RHEA:59468]
Member: glutathione gamma-glutamate hydrolase (EC 3.4.19.13); gamma-glutamyltransferase (EC 2.3.2.2). Genes: ggt (HMPREF0731_3593, D5RR81), ggt (HMPREF0731_4246, D5RT34)
  glutathione + H2O = L-cysteinylglycine + L-glutamate [RHEA:28807]
  an S-substituted glutathione + H2O = an S-substituted L-cysteinylglycine + L-glutamate [RHEA:59468]
  an N-terminal (5-L-glutamyl)-[peptide] + an alpha-amino acid = 5-L-glutamyl amino acid + an N-terminal L-alpha-aminoacyl-[peptide] [RHEA:23904]

Pathway: glutathione metabolism (sulfur metabolism) in Pseudoroseomonas cervicalis ATCC 49957.
